MapMan bin: Cell cycle organisation > cytokinesis > phragmoplast disassembly > NACK-PQR signalling pathway > MAP-kinase (NRK/MPK)
Species: Citrus clementina
Database: MapMan bin assignment (PLAZA 5.0)
Identifier: 13.4.4.1.4
Parent bin: Cell cycle organisation > cytokinesis > phragmoplast disassembly > NACK-PQR signalling pathway

Genes assigned to this bin (5):
- LOC18048143 (mitogen-activated protein kinase 4)
- LOC18046632 (mitogen-activated protein kinase homolog MMK2)
- LOC18033930 (mitogen-activated protein kinase 13)
- LOC18047683 (mitogen-activated protein kinase homolog MMK1)
- LOC18034415 (mitogen-activated protein kinase 3)
